# Flagellar assembly - Stutzerimonas chloritidismutans
KEGG pathway pchl02040
Organism: Stutzerimonas chloritidismutans (Prokaryotes > Bacteria > other Gammaproteobacteria > Stutzerimonas)
The steps and any description are KEGG's general ones. This genome's genes are matched to them by orthology.
Only part of this genome's gene assignments is listed here.
Class: Cellular Processes > Cell motility

[Genes]
- flgA (LLJ08_14510): flagellar basal body P-ring formation protein FlgA [K02386]
- flgA (LLJ08_19840): flagellar basal body P-ring formation protein FlgA [K02386]
- flgB (LLJ08_14495): flagellar basal-body rod protein FlgB [K02387]
- flgB (LLJ08_19835): flagellar basal-body rod protein FlgB [K02387]
- flgC (LLJ08_14490): flagellar basal-body rod protein FlgC [K02388]
- flgC (LLJ08_19830): flagellar basal-body rod protein FlgC [K02388]
- flgD (LLJ08_14485): flagellar basal-body rod modification protein FlgD [K02389]
- flgD (LLJ08_19825): flagellar basal-body rod modification protein FlgD [K02389]
- flgE (LLJ08_14480): flagellar hook protein FlgE [K02390]
- flgE (LLJ08_19820): flagellar hook protein FlgE [K02390]
- flgF (LLJ08_14475): flagellar basal-body rod protein FlgF [K02391]
- flgF (LLJ08_19815): flagellar basal-body rod protein FlgF [K02391]
- flgG (LLJ08_14470): flagellar basal-body rod protein FlgG [K02392]
- flgG (LLJ08_19810): flagellar basal-body rod protein FlgG [K02392]
- flgH (LLJ08_14465): flagellar L-ring protein FlgH [K02393]
- flgH (LLJ08_19805): flagellar L-ring protein FlgH [K02393]
- flgJ (LLJ08_14455): peptidoglycan hydrolase FlgJ [K02395]
- flgK (LLJ08_14450): flagellar hook-associated protein 1 [K02396]
- flgK (LLJ08_19790): flagellar hook-associated protein 1 [K02396]
- flgL (LLJ08_14445): flagellar hook-associated protein 3 FlgL [K02397]
- flgL (LLJ08_19785): flagellar hook-associated protein 3 FlgL [K02397]
- flgM (LLJ08_14515): negative regulator of flagellin synthesis FlgM [K02398]
- flgM (LLJ08_19905): negative regulator of flagellin synthesis FlgM [K02398]
- LLJ08_19900: flagellar protein FlgN [K02399]
- flhB (LLJ08_07710): flagellar biosynthesis protein FlhB [K02401]
- flhB (LLJ08_19970): flagellar biosynthesis protein FlhB [K02401]
- LLJ08_19870: FliA/WhiG family RNA polymerase sigma factor [K02405]
- fliD (LLJ08_11995): flagellar hook-associated protein 2 [K02407]
- fliD (LLJ08_19895): flagellar hook-associated protein 2 [K02407]
- fliF (LLJ08_07630): flagellar M-ring protein FliF [K02409]
- fliF (LLJ08_19930): flagellar M-ring protein FliF [K02409]
- fliG (LLJ08_07635): flagellar motor switch protein FliG [K02410]
- fliG (LLJ08_19925): flagellar motor switch protein FliG [K02410]
- fliI (LLJ08_07645): flagellum-specific ATP synthase [K02412; EC 7.4.2.8]
- fliI (LLJ08_19915): flagellum-specific ATP synthase [K02412; EC 7.4.2.8]
- fliJ (LLJ08_07650): flagellar protein FliJ [K02413]
- fliL (LLJ08_00855): flagellar basal body-associated protein FliL [K02415]
- LLJ08_19875: flagellar basal body-associated FliL family protein [K02415]
- fliN (LLJ08_07685): flagellar motor switch protein FliN [K02417]
- fliN (LLJ08_19950): flagellar motor switch protein FliN [K02417]
- fliO (LLJ08_07690): flagellar protein FliO/FliZ [K02418]
- fliP (LLJ08_07695): flagellar biosynthesis protein FliP [K02419]
- fliP (LLJ08_19955): flagellar biosynthesis protein FliP [K02419]
- fliQ (LLJ08_07700): flagellar biosynthesis protein FliQ [K02420]
- fliR (LLJ08_07705): flagellar biosynthesis protein FliR [K02421]
- fliR (LLJ08_19965): flagellar biosynthesis protein FliR [K02421]
- fliS (LLJ08_11990): flagellar secretion chaperone FliS [K02422]
- fliS (LLJ08_19890): flagellar secretion chaperone FliS [K02422]
- LLJ08_07855: flagellar protein FliT [K02423]
- LLJ08_11985: flagellar protein FliT [K02423]
- tcyJ (LLJ08_09155): cystine ABC transporter substrate-binding protein [K02424]
- motA (LLJ08_02400): flagellar motor stator protein MotA [K02556]
- LLJ08_07760: flagellar motor protein [K02556]
- LLJ08_08005: MotA/TolQ/ExbB proton channel family protein [K02556]
- motA (LLJ08_19865): flagellar motor stator protein MotA [K02556]
- motB (LLJ08_02405): flagellar motor protein MotB [K02557]
- motD (LLJ08_07765): flagellar motor protein MotD [K02557]
- LLJ08_08000: OmpA family protein [K02557]
- LLJ08_19860: OmpA family protein [K02557]
- rpoD (LLJ08_17665): RNA polymerase primary sigma factor [K03086]
- LLJ08_16025: RNA polymerase factor sigma-54 [K03092]
- LLJ08_07860: sigma-54 dependent transcriptional regulator [K10941]
- LLJ08_15170: OmpA family protein [K21218]
